Fatty acid biosynthesis in Nicoletella semolina

Class: Lipid metabolism. Proteins placed by automatic annotation (unreviewed entries).

Member: enoyl-[acyl-carrier-protein] reductase (NADH) (EC 1.3.1.9). Genes: EV693_1205 (A0A4R2N410)
  a 2,3-saturated acyl-[ACP] + NAD(+) = a (2E)-enoyl-[ACP] + NADH + H(+) [RHEA:10240]
Member: beta-ketoacyl-[acyl-carrier-protein] synthase III (EC 2.3.1.180). Genes: fabH (EV693_102178, A0A4R2NBS7)
  malonyl-[ACP] + acetyl-CoA + H(+) = 3-oxobutanoyl-[ACP] + CO2 + CoA [RHEA:12080]
Member: 3-hydroxyacyl-[acyl-carrier-protein] dehydratase (EC 4.2.1.59); trans-2-decenoyl-[acyl-carrier-protein] isomerase (EC 5.3.3.14). Genes: fabA (EV693_106119, A0A4R2N8Y1)
  a (3R)-hydroxyacyl-[ACP] = a (2E)-enoyl-[ACP] + H2O [RHEA:13097]
  (3R)-hydroxydecanoyl-[ACP] = (2E)-decenoyl-[ACP] + H2O [RHEA:41860]
  (2E)-decenoyl-[ACP] = (3Z)-decenoyl-[ACP] [RHEA:23568]
Member: 3-oxoacyl-[acyl-carrier-protein] reductase (EC 1.1.1.100). Genes: EV693_11233 (A0A4R2N649)
  a (3R)-hydroxyacyl-[ACP] + NADP(+) = a 3-oxoacyl-[ACP] + NADPH + H(+) [RHEA:17397]
Member: beta-ketoacyl-[acyl-carrier-protein] synthase I (EC 2.3.1.41). Genes: EV693_10697 (A0A4R2N8T6)
  a fatty acyl-[ACP] + malonyl-[ACP] + H(+) = a 3-oxoacyl-[ACP] + holo-[ACP] + CO2 [RHEA:22836]
  (3Z)-decenoyl-[ACP] + malonyl-[ACP] + H(+) = 3-oxo-(5Z)-dodecenoyl-[ACP] + holo-[ACP] + CO2 [RHEA:54940]
Other members. Genes: EV693_11339 (A0A4R2N5T1), acpP (EV693_10882, A0A4R2N7Y9), EV693_102116 (A0A4R2NBH8)
